Pathway: Taurine and hypotaurine metabolism - Antarctobacter heliothermus
KEGG pathway aht00430
Organism: Antarctobacter heliothermus (Prokaryotes > Bacteria > Alphaproteobacteria > Antarctobacter)
Genes are placed on KEGG's reference pathway by orthology. The organism may not use every step.
Class: Metabolism > Metabolism of other amino acids

Phosphate acetyltransferase-acetate kinase pathway, acetyl-CoA => acetate (module M00579, complete in this genome)
(1) Acetyl-CoA <=> Acetyl phosphate. Acetyl-CoA + Orthophosphate <=> CoA + Acetyl phosphate (R00230, EC 2.3.1.8). Catalysed by phosphate acetyltransferase: ANTHELSMS3_00854.
(2) Acetyl phosphate <=> Acetate. ATP + Acetate <=> ADP + Acetyl phosphate (R00315, EC 2.7.2.1). Catalysed by acetate kinase: ANTHELSMS3_03762, ANTHELSMS3_00855.

Further reactions
* Sulfoacetaldehyde => Acetyl phosphate + Sulfite. Sulfoacetaldehyde + Orthophosphate <=> Acetyl phosphate + Sulfite (R05651, EC 2.3.3.15). Catalysed by sulfoacetaldehyde acetyltransferase: xsc (ANTHELSMS3_00856).
* Taurine => 5-L-Glutamyl-taurine. (5-L-Glutamyl)-peptide + Taurine <=> Peptide + 5-L-Glutamyl-taurine (R01687, EC 2.3.2.2). Catalysed by gamma-glutamyltranspeptidase / glutathione hydrolase: ANTHELSMS3_00886, ANTHELSMS3_03525, ANTHELSMS3_02040.
* Taurine + Pyruvate <=> Sulfoacetaldehyde + L-Alanine (R05652, EC 2.6.1.77). Catalysed by taurine-pyruvate aminotransferase: ANTHELSMS3_02105.
* L-Alanine <=> Pyruvate. L-Alanine + NAD+ + H2O <=> Pyruvate + Ammonia + NADH + H+ (R00396, EC 1.4.1.1). Catalysed by alanine dehydrogenase: ald (ANTHELSMS3_02172).

Modules complete in this genome
* Phosphate acetyltransferase-acetate kinase pathway, acetyl-CoA => acetate (M00579)
